Methylamine degradation in Corynebacterium humireducens NBRC 106098 = DSM 45392

Class: One-carbon metabolism. Proteins placed by automatic annotation (unreviewed entries).

Other members. Genes: B842_10650 (A0A0B5DE22)
